D-ribose degradation in Gimesia aquarii

Class: Carbohydrate metabolism. Proteins placed by automatic annotation (unreviewed entries).

Sub-pathway: D-ribose 5-phosphate from beta-D-ribopyranose
Step 2 of 2: ribokinase (EC 2.7.1.15). Genes: rbsK_2 (V202x_28160, A0A517WVZ5)
  D-ribose + ATP = D-ribose 5-phosphate + ADP + H(+) [RHEA:13697]
